Organism: Oryza brachyantha. Proteins placed by automatic annotation (unreviewed entries).

Member: phosphoribulokinase (EC 2.7.1.19). Genes: LOC102702912 (J3LG45), OB04G30680 (J3M0Z3)
  D-ribulose 5-phosphate + ATP = D-ribulose 1,5-bisphosphate + ADP + H(+) [RHEA:19365]

Pathway: Calvin cycle (carbohydrate biosynthesis) in Oryza brachyantha.
